Amino sugar and nucleotide sugar metabolism - Caldivirga maquilingensis
KEGG pathway cma00520
Organism: Caldivirga maquilingensis (Prokaryotes > Archaea > Thermoproteota > Caldivirga)
Genes are placed on KEGG's reference pathway by orthology. The organism may not use every step.
Class: Metabolism > Glycan biosynthesis and metabolism

GDP-Man biosynthesis, Fru-6P => GDP-Man (module M01000, complete in this genome):
(1) D-Fructose 6-phosphate <=> D-Mannose 6-phosphate. D-Mannose 6-phosphate <=> D-Fructose 6-phosphate (R00772, EC 5.3.1.8). Catalysed by glucose/mannose-6-phosphate isomerase: Cmaq_1967.
(2) D-Mannose 6-phosphate <=> D-Mannose 1-phosphate (R01818, EC 5.4.2.8). Catalysed by phosphomannomutase / phosphoglucomutase: Cmaq_1688.
(3) D-Mannose 1-phosphate <=> GDP-mannose. GTP + D-Mannose 1-phosphate <=> Diphosphate + GDP-mannose (R00885, EC 2.7.7.13). Catalysed by mannose-1-phosphate guanylyltransferase: Cmaq_0561.

UDP-Gal biosynthesis, Gal => UDP-Gal (module M00554, complete in this genome):
(1) alpha-D-Galactose => alpha-D-Galactose 1-phosphate. ATP + alpha-D-Galactose <=> ADP + alpha-D-Galactose 1-phosphate (R01092, EC 2.7.1.6). Catalysed by galactokinase: Cmaq_0579.
(2) alpha-D-Galactose 1-phosphate <=> UDP-alpha-D-galactose. UDP-glucose + alpha-D-Galactose 1-phosphate <=> D-Glucose 1-phosphate + UDP-alpha-D-galactose (R00955, EC 2.7.7.12). Catalysed by UDPglucose--hexose-1-phosphate uridylyltransferase: Cmaq_0578.

UDP-Glc biosynthesis, Glc => UDP-Glc (module M00549, partly present):
(1) alpha-D-Glucose => alpha-D-Glucose 6-phosphate. ATP + alpha-D-Glucose <=> ADP + alpha-D-Glucose 6-phosphate (R01786, EC 2.7.1.2). Catalysed by glucokinase: Cmaq_0078, Cmaq_0314.
(2) alpha-D-Glucose 6-phosphate <=> D-Glucose 1-phosphate. D-Glucose 1-phosphate <=> alpha-D-Glucose 6-phosphate (R00959, EC 5.4.2.2). Catalysed by phosphomannomutase / phosphoglucomutase: Cmaq_1688.
(3) D-Glucose 1-phosphate <=> UDP-glucose. Reaction R00289. No gene is listed for this step.

Further reactions:
D-Fructose 6-phosphate => D-Glucosamine 6-phosphate. L-Glutamine + D-Fructose 6-phosphate <=> L-Glutamate + D-Glucosamine 6-phosphate (R00768, EC 2.6.1.16). Catalysed by glutamine---fructose-6-phosphate transaminase (isomerizing): Cmaq_0528, Cmaq_0557, Cmaq_0832.
1,6-Anhydro-N-acetyl-beta-muramate => N-Acetylmuramic acid 6-phosphate. ATP + 1,6-Anhydro-N-acetyl-beta-muramate + H2O <=> ADP + N-Acetylmuramic acid 6-phosphate (R12755, EC 2.7.1.170). Catalysed by anhydro-N-acetylmuramic acid kinase: Cmaq_1232.
UDP-glucose <=> UDP-alpha-D-galactose (R00291, EC 5.1.3.2). Catalysed by UDP-glucose 4-epimerase: Cmaq_0546, Cmaq_1457, Cmaq_1446.
N-Acetyl-D-glucosamine 6-phosphate => D-Glucosamine 6-phosphate. N-Acetyl-D-glucosamine 6-phosphate + H2O <=> D-Glucosamine 6-phosphate + Acetate (R02059, EC 3.5.1.25). Catalysed by N-acetylglucosamine-6-phosphate deacetylase: Cmaq_0255.
Chitobiose => N-Acetyl-D-glucosamine. Chitobiose + H2O <=> 2 N-Acetyl-D-glucosamine (R00022, EC 3.2.1.52). Catalysed by hexosaminidase: Cmaq_1661.
alpha-D-Glucose 6-phosphate <=> beta-D-Fructose 6-phosphate (R02740, EC 5.3.1.9). Catalysed by glucose/mannose-6-phosphate isomerase: Cmaq_1967.
alpha-D-Glucose 6-phosphate <=> D-Fructose 6-phosphate (R13199, EC 5.3.1.9). Catalysed by glucose/mannose-6-phosphate isomerase: Cmaq_1967.
UDP-glucose => UDP-6-sulfoquinovose. UDP-glucose + Sulfite <=> UDP-6-sulfoquinovose + H2O (R05775, EC 3.13.1.1). Catalysed by UDP-sulfoquinovose synthase: Cmaq_1419.
D-Fructose => D-Fructose 6-phosphate. ATP + D-Fructose <=> ADP + D-Fructose 6-phosphate (R00760, EC 2.7.1.4). Catalysed by fructokinase: Cmaq_1366.

Other genes on the map:
Cmaq_0434: oxidoreductase domain protein [K13020; EC 1.1.1.335]
Cmaq_1039: Glutamine--scyllo-inositol transaminase [K13010; EC 2.6.1.102]

Modules complete in this genome:
UDP-Gal biosynthesis, Gal => UDP-Gal (M00554)
GDP-Man biosynthesis, Fru-6P => GDP-Man (M01000)
